Ndufv3
Organism: Mus musculus (translated from human by orthology)
Identifier: Q3U422

Regulation collected from pathway and interaction resources:
Cdk1 (Cyclin-dependent kinase 1) activates Ndufv3 [PhosphoSite, SIGNOR; PMID 24746669]
Signalling regulators without a cited paper, each activates Ndufv3: Esr1, Foxa1 [Wang]
Binding partners, no direction known: Ndufv1 [HINT, IntAct; PMID 24344204, 28844695, 33961781, 30021884]; Phyhip [HPRD, SPIKE; PMID 16169070]